Pathway: beta-Alanine metabolism - Bradyrhizobium canariense
KEGG pathway bcan00410
Organism: Bradyrhizobium canariense (Prokaryotes > Bacteria > Alphaproteobacteria > Bradyrhizobium)
Derived from the reference map by orthology, which does not show that the pathway is active here.
Class: Metabolism > Metabolism of other amino acids

Reactions:
  Propenoyl-CoA <=> 3-Hydroxypropionyl-CoA. 3-Hydroxypropionyl-CoA <=> Propenoyl-CoA + H2O (R03045, EC 4.2.1.17). Catalysed by enoyl-CoA hydratase: BcanWSM471_14450; 3-hydroxyacyl-CoA dehydrogenase / enoyl-CoA hydratase / 3-hydroxybutyryl-CoA epimerase: BcanWSM471_04980, BcanWSM471_11190.
  3-Oxopropanoate => Acetyl-CoA. 3-Oxopropanoate + CoA + NAD+ <=> Acetyl-CoA + CO2 + NADH + H+ (R00705, EC 1.2.1.18, 1.2.1.27). Catalysed by malonate-semialdehyde dehydrogenase (acetylating) / methylmalonate-semialdehyde dehydrogenase: BcanWSM471_17145.
  3-Oxopropanoate => Acetyl-CoA. 3-Oxopropanoate + CoA + NADP+ <=> Acetyl-CoA + CO2 + NADPH + H+ (R00706, EC 1.2.1.18). Catalysed by malonate-semialdehyde dehydrogenase (acetylating) / methylmalonate-semialdehyde dehydrogenase: BcanWSM471_17145.
  3-Oxopropanoate <=> beta-Alanine. L-Alanine + 3-Oxopropanoate <=> Pyruvate + beta-Alanine (R00907, EC 2.6.1.18). Catalysed by beta-alanine--pyruvate transaminase: BcanWSM471_09285.
  beta-Alanine => Pantothenate. ATP + (R)-Pantoate + beta-Alanine <=> AMP + Diphosphate + Pantothenate (R02473, EC 6.3.2.1). Catalysed by pantoate--beta-alanine ligase: panC (BcanWSM471_07745), panC (BcanWSM471_08780), panC (BcanWSM471_23055).
  L-Aspartate => beta-Alanine. L-Aspartate <=> beta-Alanine + CO2 (R00489, EC 4.1.1.11). Catalysed by aspartate 1-decarboxylase: BcanWSM471_08750.
  Malonyl-CoA => Acetyl-CoA. Malonyl-CoA <=> Acetyl-CoA + CO2 (R00233, EC 4.1.1.9). Catalysed by malonyl-CoA decarboxylase: BcanWSM471_08685, BcanWSM471_29675.
  5,6-Dihydrouracil <=> 3-Ureidopropionate. 5,6-Dihydrouracil + H2O <=> 3-Ureidopropionate (R02269, EC 3.5.2.2). Catalysed by dihydropyrimidinase: hydA (BcanWSM471_15655), hydA (BcanWSM471_16030), hydA (BcanWSM471_33465).
  3-Ureidopropionate <=> beta-Alanine. 3-Ureidopropionate + H2O <=> beta-Alanine + CO2 + Ammonia (R00905, EC 3.5.1.6). Catalysed by beta-ureidopropionase / N-carbamoyl-L-amino-acid hydrolase: BcanWSM471_13895, BcanWSM471_27720.
  3-Aminopropanal => beta-Alanine. 3-Aminopropanal + NAD+ + H2O <=> beta-Alanine + NADH + H+ (R00904, EC 1.2.1.3). Catalysed by aldehyde dehydrogenase (NAD+): BcanWSM471_08440, BcanWSM471_13460, BcanWSM471_16340, BcanWSM471_33415.
  4-Aminobutyraldehyde => 4-Aminobutanoate. 4-Aminobutyraldehyde + NAD+ + H2O <=> 4-Aminobutanoate + NADH + H+ (R02549, EC 1.2.1.3). Catalysed by aldehyde dehydrogenase (NAD+): BcanWSM471_08440, BcanWSM471_13460, BcanWSM471_16340, BcanWSM471_33415.
